# DNA damage response > DNA repair mechanisms > homologous recombination repair (HR) > Smc5-Smc6 complex > SMC6 component

Organism: Galdieria sulphuraria
Source: MapMan bin assignment (Mercator4 X4, Ensembl Plants 39)

Genes assigned to this bin (1):
- Gasu_21610 (DNA repair protein SMC6)

Identifier: 14.5.6.5.2
Parent bin: DNA damage response > DNA repair mechanisms > homologous recombination repair (HR) > Smc5-Smc6 complex
